Organism: Amylolactobacillus amylophilus DSM 20533 JCM 1125, genome GCF_001936335.1 (Bacilli); 8 of 11 orthologous groups of one pathway present.

- Cdd, Cytidine deaminase (COG0295; EC 3.5.4.5): LA20533_RS00105 (WP_056946195.1, 139 aa), LA20533_RS00550 (WP_056946286.1, 139 aa)
- Upp, Uracil phosphoribosyltransferase (COG0035; EC 2.4.2.9): LA20533_RS07310 (WP_054745273.1, 209 aa)
- PyrR, Uracil phosphoribosyltransferase (COG2065; EC 2.4.2.9): LA20533_RS04095 (WP_056945719.1, 180 aa)
- DeoA, Thymidine phosphorylase (COG0213; EC 2.4.2.4): LA20533_RS03195 (WP_056945915.1, 434 aa)
- NrdB, Ribonucleotide reductase beta subunit (COG0208; EC 1.17.4.1): LA20533_RS05400 (WP_056947124.1, 322 aa)
- NrdA, Ribonucleotide reductase alpha subunit (COG0209; EC 1.17.4.1): LA20533_RS02145 (WP_056946566.1, 855 aa), LA20533_RS05405 (WP_056947120.1, 721 aa)
- Tdk, Thymidine kinase (COG1435; EC 2.7.1.21): LA20533_RS07285 (WP_054745276.1, 193 aa)
- Udp, Uridine phosphorylase (COG2820; EC 2.4.2.3): LA20533_RS02235 (WP_054745404.1, 247 aa), LA20533_RS02755 (WP_054746315.1, 257 aa)
Not found in this genome: SsnA (COG0402), Udk (COG0572), URH1 (COG1957)

Pathway or system: Pyrimidine salvage.
